Organism: Kribbella jejuensis. Proteins placed by automatic annotation (unreviewed entries).

Sub-pathway: XMP from IMP
Step 1 of 1: IMP dehydrogenase (EC 1.1.1.205). Genes: guaB (FB475_2009, A0A542ERA6)
  IMP + NAD(+) + H2O = XMP + NADH + H(+) [RHEA:11708]

Pathway: XMP biosynthesis via de novo pathway (purine metabolism) in Kribbella jejuensis.
